Acarbose and validamycin biosynthesis - Chlorobium phaeobacteroides BS1
KEGG pathway cpb00525
Organism: Chlorobium phaeobacteroides BS1 (Prokaryotes > Bacteria > Chlorobiota > Chlorobium)
Derived from the reference map by orthology, which does not show that the pathway is active here.
Class: Metabolism > Biosynthesis of other secondary metabolites

Reactions
  D-Glucose 1-phosphate => dTDP-glucose. dTTP + D-Glucose 1-phosphate <=> Diphosphate + dTDP-glucose (R02328, EC 2.7.7.24). Catalysed by glucose-1-phosphate thymidylyltransferase: Cphamn1_1639, Cphamn1_1894, Cphamn1_1914, Cphamn1_1919.
  dTDP-glucose => dTDP-4-oxo-6-deoxy-D-glucose. dTDP-glucose <=> dTDP-4-oxo-6-deoxy-D-glucose + H2O (R06513, EC 4.2.1.46). Catalysed by dTDP-glucose 4,6-dehydratase: Cphamn1_1889, Cphamn1_1911, Cphamn1_1917.
